# Amino acid metabolism > biosynthesis > glutamate family > glutamate-derived amino acids > proline > main pathway > pyrroline-5-carboxylate synthetase

Organism: Solanum lycopersicum
Source: MapMan bin assignment (PLAZA 5.0)

Genes assigned to this bin (2):
- LOC101244293 (delta-1-pyrroline-5-carboxylate synthase-like)
- Solyc08g043170.4

Identifier: 4.1.1.1.4.1.1
Parent bin: Amino acid metabolism > biosynthesis > glutamate family > glutamate-derived amino acids > proline > main pathway
